Organism: Drosophila melanogaster

Inferred computationally, by protein orthology, from the curated human pathway; names of forms and residue numbers follow that pathway's proteins.

Steps, following the curated links (steps without a link are placed after those that make their inputs):

1. Dimeric TGFB1 binds to TGFBR2 homodimer
2 Homologues of TGFBR2 [plasma membrane] + Dimeric TGFB1 [extracellular region] → Dimeric TGFB1:TGFBR2 homodimer [plasma membrane]
Where:
  Homologues of TGFBR2 = any of TGFBR2 (babo), TGFBR2 (tkv)
  Dimeric TGFB1 = complex of 2 dpp(279-390)
  Dimeric TGFB1:TGFBR2 homodimer = complex of Dimeric TGFB1, TGFBR2 homodimer
  TGFBR2 homodimer = complex of 2 Homologues of TGFBR2
PMID: 7693660, 1333888, 8106553, 19720988, 8391934, 8242743
Followed by: step 2

2. TGFBR2 recruits TGFBR1
2 TGFBR1:FKBP1A [plasma membrane] + Dimeric TGFB1:TGFBR2 homodimer [plasma membrane] → 2 Fkbp12 [cytosol] + TGFB1:TGFBR2:TGFBR1 [plasma membrane]
Where:
  TGFBR1:FKBP1A = complex of Fkbp12, TGFBR1 (babo)
  TGFB1:TGFBR2:TGFBR1 = complex of Dimeric TGFB1, TGFBR1 homodimer, TGFBR2 homodimer
  TGFBR1 homodimer = complex of 2 TGFBR1 (babo)
PMID: 1333888, 7693660, 9233797, 8391934, 20625381, 8242743, 11323414
Followed by: step 3

3. TGFBR2 phosphorylates TGFBR1
12 ATP [cytosol] + TGFB1:TGFBR2:TGFBR1 [plasma membrane] → TGFB1:TGFBR2:p-TGFBR1 [plasma membrane] + 12 ADP [cytosol]
Catalyst: TGFB1:TGFBR2:TGFBR1 [plasma membrane], transforming growth factor beta receptor activity, type II (active unit: TGFBR2 homodimer) (EC 2.7.11.30)
Where:
  TGFB1:TGFBR2:p-TGFBR1 = complex of Dimeric TGFB1, TGFBR2 homodimer, p-TGFBR1
  p-TGFBR1 = complex of 2 p-4S,T185,T186-TGFBR1 (babo)
  p-4S,T185,T186-TGFBR1 (babo): with O-phospho-L-serine at 165, O-phospho-L-threonine at 185, O-phospho-L-threonine at 186, O-phospho-L-serine at 187, O-phospho-L-serine at 189, O-phospho-L-serine at 191
PMID: 8047140, 8947046, 18469808
Followed by: step 4

4. An anchoring protein, ZFYVE9 (SARA), recruits SMAD2/3
TGFB1:TGFBR2:p-TGFBR1 [plasma membrane] + Sara(1-1425) [early endosome membrane] + Smox(2-467) [cytosol] → TGFB1:p-TGFBR:ZFYVE9:SMAD2/3 [early endosome membrane]
Where:
  TGFB1:p-TGFBR:ZFYVE9:SMAD2/3 = complex of Smox(2-467), Sara(1-1425), Dimeric TGFB1, TGFBR2 homodimer, p-TGFBR1
PMID: 9865696
Followed by: step 5

5. Activated type I receptor phosphorylates SMAD2/3 directly
2 ATP [cytosol] + TGFB1:p-TGFBR:ZFYVE9:SMAD2/3 [early endosome membrane] → TGFB1:p-TGFBR:ZFYVE9:p-2S-SMAD2,3 [early endosome membrane] + 2 ADP [cytosol]
Catalyst: TGFB1:p-TGFBR:ZFYVE9:SMAD2/3 [early endosome membrane], transmembrane receptor protein serine/threonine kinase activity (active unit: p-TGFBR1) (EC 2.7.11.30)
Where:
  TGFB1:p-TGFBR:ZFYVE9:p-2S-SMAD2,3 = complex of phospho-Smox(2-467) {O-phospho-L-serine at 465, O-phospho-L-serine at 467}, Sara(1-1425), Dimeric TGFB1, TGFBR2 homodimer, p-TGFBR1
PMID: 11100470
Followed by: step 6

6. Phosphorylated SMAD2/3 dissociates from TGFBR
TGFB1:p-TGFBR:ZFYVE9:p-2S-SMAD2,3 [early endosome membrane] → TGFB1:p-TGFBR:ZFYVE9 [early endosome membrane] + phospho-Smox(2-467) {O-phospho-L-serine at 465, O-phospho-L-serine at 467} [cytosol]
Where:
  TGFB1:p-TGFBR:ZFYVE9 = complex of Sara(1-1425), Dimeric TGFB1, TGFBR2 homodimer, p-TGFBR1
PMID: 8980228, 9346966, 9311995, 15350224
Followed by: step 7
Leads on, in another pathway, to: MTMR4 binds phosphorylated SMAD2/3

7. Phosphorylated SMAD2 and SMAD3 form a complex with SMAD4
3 Med + 3 phospho-Smox(2-467) {O-phospho-L-serine at 465, O-phospho-L-serine at 467} → p-2S-SMAD2,3:SMAD4
Takes place in: cytosol
Where:
  p-2S-SMAD2,3:SMAD4 = any of p-2S-SMAD2:p-2S-SMAD2:SMAD4, p-2S-SMAD2:p-2S-SMAD3:SMAD4, p-2S-SMAD3:p-2S-SMAD3:SMAD4
  p-2S-SMAD2:p-2S-SMAD2:SMAD4 = complex of Med, 2 phospho-Smox(2-467) {O-phospho-L-serine at 465, O-phospho-L-serine at 467}
  p-2S-SMAD2:p-2S-SMAD3:SMAD4 = complex of Med, phospho-Smox(2-467) {O-phospho-L-serine at 465, O-phospho-L-serine at 467}, phospho-Smox(1-425) {O-phospho-L-serine at 423, O-phospho-L-serine at 425}
  p-2S-SMAD3:p-2S-SMAD3:SMAD4 = complex of Med, 2 phospho-Smox(1-425) {O-phospho-L-serine at 423, O-phospho-L-serine at 425}
PMID: 11779505, 9670020, 17272273, 11779503, 9311995, 15350224
Follows, from another pathway: Phosphorylation of SMAD2,3 by Activin:Activin Receptor
Leads on, in another pathway, to: WWTR1 binds SMAD2/3:SMAD4 heterotrimer; The SMAD2/3:SMAD4 complex transfers to the nucleus

8. Latent TGF-beta-1 is cleaved by FURIN
Pre-TGFB1 complex → TGF-beta-1:LAP1
Takes place in: Golgi lumen
Catalyst: Fur1(108-794) [Golgi membrane], serine-type endopeptidase activity (EC 3.4.21.-)
Where:
  Pre-TGFB1 complex = complex of 2 dpp(30-390)
  TGF-beta-1:LAP1 = complex of TGFB1 homodimer, 2 dpp(30-278)
  TGFB1 homodimer = complex of 2 dpp(279-390)
PMID: 12482908, 11390472, 7737999, 11141505
Followed by: step 9

9. Secretion and activation of the latent large complex of TGF-beta-1
TGF-beta-1:LAP1 [Golgi lumen] → TGFB1:LAP1 [extracellular region]
Where:
  TGFB1:LAP1 = complex of Dimeric TGFB1, 2 dpp(30-278)
PMID: 12482908, 15564041

10. CBL binds TGFBR2
Homologues of TGFBR2 [plasma membrane] + CBL [cytosol] → TGFBR2:CBL [plasma membrane]
Where:
  TGFBR2:CBL = complex of Homologues of TGFBR2, CBL
PMID: 23290524
Followed by: step 11

11. CBL neddylates TGFBR2
2 NEDD8-AcM-UBE2M [cytosol] + TGFBR2:CBL [plasma membrane] → 2 UbcE2M {N-acetyl-L-methionine at 1} [cytosol] + Homologues of NEDD8-K556,K567-TGFBR2 [plasma membrane] + CBL [cytosol]
Catalyst: TGFBR2:CBL [plasma membrane], ubiquitin-protein transferase activity (EC 6.3.2.19)
Where:
  NEDD8-AcM-UBE2M = complex of C111-AcM-UBE2M-G76-NEDD8, UbcE2M {S-(glycyl)-L-cysteine (Cys-Gly) at 111, N-acetyl-L-methionine at 1}
  C111-AcM-UBE2M-G76-NEDD8: with S-(glycyl)-L-cysteine (Cys-Gly) at 76
  Homologues of NEDD8-K556,K567-TGFBR2 = any of NEDD8-K556,K567-TGFBR2 (babo), NEDD8-K556,K567-TGFBR2 (tkv)
  NEDD8-K556,K567-TGFBR2 (babo): with neddylated lysine at 556, neddylated lysine at 567
  NEDD8-K556,K567-TGFBR2 (tkv): with neddylated lysine at 556, neddylated lysine at 567
PMID: 23290524

12. LTBP1, LTBP3 bind TGF-Beta
3 LTBP1 (CG32373) + TGFB:LAP → LTBP1,LTBP3:TGFB:LAP
Takes place in: extracellular region
Where:
  TGFB:LAP = any of TGFB1:LAP1, TGFB2:LAP2, TGFB3:LAP3
  TGFB2:LAP2 = complex of 2 dpp(21-302), 2 dpp(303-414)
  TGFB3:LAP3 = complex of 2 dpp(24-300), 2 dpp(301-412)
  LTBP1,LTBP3:TGFB:LAP = any of LTBP1:TGFB1:LAP1, LTBP1,LTBP3:TGFB2:LAP2, LTBP1,LTBP3:TGFB3:LAP3
  LTBP1:TGFB1:LAP1 = complex of TGFB1:LAP1, LTBP1 (CG32373)
  LTBP1,LTBP3:TGFB2:LAP2 = complex of TGFB2:LAP2, LTBP1 (CG32373)
  LTBP1,LTBP3:TGFB3:LAP3 = complex of LTBP1 (CG32373), TGFB3:LAP3
PMID: 19349279, 8756760, 15307633, 18585707, 10930463, 19513754, 21900405, 21175431, 10646116, 12429738
Followed by: step 13

13. Latent TGF-beta-1 binds integrins
LTBP1:TGFB1:LAP1 [extracellular region] + LAP1 binding-integrins [plasma membrane] → LTBP1:TGFB1:LAP1:LAP1-binding integrins [plasma membrane]
Where:
  LAP1 binding-integrins = any of Integrin alphaVbeta1, Integrin alphaVbeta3, Integrin alphaVbeta5, Integrin alphaVbeta6, Integrin alphaVbeta8, Integrin alpha8beta1
  Integrin alphaVbeta1 = complex of if(31-1048), mys(21-798)
  Integrin alphaVbeta3 = complex of if(31-1048), Homologues of ITGB3
  Homologues of ITGB3 = any of mys(27-788), Itgbn(27-788)
  Integrin alphaVbeta5 = complex of if(31-1048), Homologues of ITGB5
  Homologues of ITGB5 = any of mys(24-799), Itgbn(24-799)
  Integrin alphaVbeta6 = complex of if(31-1048), Homologues of ITGB6
  Homologues of ITGB6 = any of mys(22-788), Itgbn(22-788)
  Integrin alphaVbeta8 = complex of Homologues of ITGB8, if(31-1048)
  Homologues of ITGB8 = any of mys(43-769), Itgbn(43-769)
  Integrin alpha8beta1 = complex of if(39-1063), mys(21-798)
  LTBP1:TGFB1:LAP1:LAP1-binding integrins = complex of TGFB1:LAP1, LTBP1 (CG32373), LAP1 binding-integrins
PMID: 11970960, 9725916, 10025398, 12415008, 12358597, 16877343

14. Latent TGF-beta-3 binds integrins
LAP3-binding integrins [plasma membrane] + TGFB3:LAP3 [extracellular region] → TGF-beta-3:LAP3:LAP3-binding integrins [plasma membrane]
Where:
  LAP3-binding integrins = any of Integrin alphaVbeta1, Integrin alphaVbeta3, Integrin alphaVbeta5, Integrin alphaVbeta6, Integrin alphaVbeta8
  TGF-beta-3:LAP3:LAP3-binding integrins = complex of LAP3-binding integrins, TGFB3:LAP3
PMID: 21646718, 12358597

Members (sub-pathways included) (24): CG32373, CG3632, Cbl, Dad, Fkbp12, Fur1, Itgbn, Med, Nedd8, RpL40, RpS27A, STUB1, Sara, Smox, Smurf, UbcE2M, Ubi-p5E, Ubi-p63E, babo, dpp, if, mys, tkv, wmd

Pathway: TGF-beta receptor signaling activates SMADs
Reactome R-DME-2173789; GO: transforming growth factor beta receptor signaling pathway (GO:0007179)

Parent pathway: Signaling by TGF-beta Receptor Complex
Child pathways:
- Downregulation of TGF-beta receptor signaling

PMID: 9865696, 12482908, 1333888, 9670020, 18243111, 7737999, 9346966, 11100470, 21423151, 9311995, 15564041, 8047140, 11779505, 7693660, 8980228, 20207738, 9233797, 8947046, 8242743, 15350224